Pathway: Graft-versus-host disease - Trichechus manatus latirostris (Florida manatee)
KEGG pathway tmu05332
Organism: Trichechus manatus latirostris (Florida manatee) (Eukaryotes > Animals > Mammals > other Eutheria)
The steps and any description are KEGG's general ones. This genome's genes are matched to them by orthology.
Class: Human Diseases > Immune disease

[Interactions and regulation (reference wiring, genes placed by orthology)]
- Key: -> activation, -| inhibition, => induced expression, =| repressed expression, --- binding, -+- dissociation, ..> indirect effect, -/- lost interaction, ... state change.
- FASLG -> FAS
- 101340887 [MHC1] group (101340887 [MHC1], 101345748 [MHC1], 101345854 [MHC1], 101346109 [MHC1], 101346365 [MHC1], 101346884 [MHC1], 101347138 [MHC1], 101349740 [MHC1], 101350180 [MHC1], 101359320 [MHC1]) -> 111819117 [TRAV] group (111819117 [TRAV], 101342429 [TRBV], 101361451 [TRBV], 105756611 [TRBV])
- CD80/CD86 -> CD28
- 101342567 [MHC2] group (101342567 [MHC2], 101342571 [MHC2], 101342817 [MHC2], 101343065 [MHC2], 101343312 [MHC2], 101343573 [MHC2], 101344101 [MHC2], 101345015 [MHC2], 101345267 [MHC2], 101345522 [MHC2], 101348755 [MHC2], 101361245 [MHC2]) -> 111819117 [TRAV] group
- 101340887 [MHC1] group -/- 101359741 [KIR3DL]/111819380 [KLRC1]

[Genes]
- 101349286: granzyme B [K01353; EC 3.4.21.79]
- 101350051: granzyme-like protein 2 [K01353; EC 3.4.21.79]
- 105756280: granzyme B-like [K01353; EC 3.4.21.79]
- TNF (101342656): tumor necrosis factor [K03156]
- IL1A (101359155): interleukin-1 alpha isoform X1 [K04383]
- FASLG (101344408): tumor necrosis factor ligand superfamily member 6 isoform X1 [K04389]
- FAS (101346704): tumor necrosis factor receptor superfamily member 6 isoform X1 [K04390]
- IL1B (101359415): interleukin-1 beta [K04519]
- IFNG (101346429): interferon gamma [K04687]
- IL6 (101351590): interleukin-6 [K05405]
- CD80 (101349613): T-lymphocyte activation antigen CD80 isoform X1 [K05412]
- CD86 (101347585): T-lymphocyte activation antigen CD86 isoform X1 [K05413]
- IL2 (101360180): interleukin-2 [K05429]
- CD28 (101343092): T-cell-specific surface glycoprotein CD28 isoform X1 [K06470]
- 111819380: NKG2-A/NKG2-B type II integral membrane protein-like isoform X1 [K06541]
- 101340887: saoe class I histocompatibility antigen, A alpha chain-like [K06751]
- 101345748: H-2 class I histocompatibility antigen, Q10 alpha chain-like isoform X3 [K06751]
- 101345854: class I histocompatibility antigen, Gogo-B*0101 alpha chain-like isoform X1 [K06751]
- 101346109: class I histocompatibility antigen, Gogo-B*0102 alpha chain-like isoform X1 [K06751]
- 101346365: class I histocompatibility antigen, Gogo-B*0103 alpha chain-like [K06751]
- 101346884: HLA class I histocompatibility antigen, A-80 alpha chain-like [K06751]
- 101347138: HLA class I histocompatibility antigen, B-40 alpha chain-like isoform X1 [K06751]
- 101349740: HLA class I histocompatibility antigen, Cw-12 alpha chain-like [K06751]
- 101350180: patr class I histocompatibility antigen, B-1 alpha chain-like isoform X1 [K06751]
- 101359320: HLA class I histocompatibility antigen, A-80 alpha chain-like [K06751]
- 101342567: HLA class II histocompatibility antigen, DP beta 1 chain [K06752]
- 101342571: HLA class II histocompatibility antigen, DP beta 1 chain-like [K06752]
- 101342817: HLA class II histocompatibility antigen, DP alpha 1 chain isoform X2 [K06752]
- 101343065: HLA class II histocompatibility antigen, DO alpha chain [K06752]
- 101343312: HLA class II histocompatibility antigen, DM alpha chain isoform X1 [K06752]
- 101343573: HLA class II histocompatibility antigen, DM beta chain [K06752]
- 101344101: LOW QUALITY PROTEIN: boLa class II histocompatibility antigen, DQB*0101 beta chain-like [K06752]
- 101345015: boLa class II histocompatibility antigen, DQB*0101 beta chain-like [K06752]
- 101345267: HLA class II histocompatibility antigen, DQ alpha 2 chain-like [K06752]
- 101345522: HLA class II histocompatibility antigen, DR alpha chain [K06752]
- 101348755: HLA class II histocompatibility antigen, DP alpha 1 chain-like [K06752]
- 101361245: LOW QUALITY PROTEIN: DLA class II histocompatibility antigen, DR-1 beta chain-like [K06752]
- 101359741: killer cell immunoglobulin-like receptor 3DL [K07980]
- 111819117: uncharacterized protein LOC111819117 [K10784]
- 101342429: uncharacterized protein LOC101342429 [K10785]
- 101361451: LOW QUALITY PROTEIN: uncharacterized protein LOC101361451 [K10785]
- 105756611: uncharacterized protein LOC105756611 [K10785]
